Glycerophospholipid metabolism in Polystyrenella longa

Class: Membrane lipid metabolism. Proteins placed by automatic annotation (unreviewed entries).

Member: glycerol-3-phosphate dehydrogenase [NAD(P)(+)] (EC 1.1.1.94); glycerol-3-phosphate dehydrogenase (NAD(+)) (EC 1.1.1.8). Genes: gpsA (Pla110_36250, A0A518CRP5)
  sn-glycerol 3-phosphate + NAD(+) = dihydroxyacetone phosphate + NADH + H(+) [RHEA:11092]
  sn-glycerol 3-phosphate + NADP(+) = dihydroxyacetone phosphate + NADPH + H(+) [RHEA:11096]
